FoF1-type ATP synthase in Phocaeicola salanitronis DSM 18170

Genome GCF_000190575.1 (Bacteroidota); 8 of 12 orthologous groups present.

- AtpA, FoF1-type ATP synthase, alpha subunit (COG0056; EC 7.1.2.2): BACSA_RS01110 (WP_013616288.1, 531 aa)
- AtpD, FoF1-type ATP synthase, beta subunit (COG0055; EC 7.1.2.2): BACSA_RS01075 (WP_013616281.1, 509 aa)
- AtpG, FoF1-type ATP synthase, gamma subunit (COG0224; EC 7.1.2.2): BACSA_RS01115 (WP_013616289.1, 297 aa)
- AtpH, FoF1-type ATP synthase, delta subunit (COG0712; EC 7.1.2.2): BACSA_RS01105 (WP_013616287.1, 184 aa)
- AtpC, FoF1-type ATP synthase, epsilon subunit (COG0355; EC 7.1.2.2): BACSA_RS01080 (WP_013616282.1, 81 aa)
- AtpB, FoF1-type ATP synthase, membrane subunit a (COG0356; EC 7.1.2.2): BACSA_RS01090 (WP_083802505.1, 354 aa)
- AtpF, FoF1-type ATP synthase, membrane subunit b or b' (COG0711; EC 7.1.2.2): BACSA_RS01100 (WP_013616286.1, 167 aa)
- AtpE, FoF1-type ATP synthase, membrane subunit c/Archaeal/vacuolar-type H+-ATPase, subunit K (COG0636; EC 7.1.2.2): BACSA_RS01095 (WP_013616285.1, 84 aa)
Not found in this genome: AtpI (COG3312), AtpZ (COG5336), Atp1 (COG5756), AtpR (COG5757)
